Organism: Methylobacterium variabile. Proteins placed by automatic annotation (unreviewed entries).

Sub-pathway: phosphatidylethanolamine from CDP-diacylglycerol
Step 2 of 2: phosphatidylserine decarboxylase (EC 4.1.1.65). Genes: psd (VQ02_15100, A0A0J6STA9)
  a 1,2-diacyl-sn-glycero-3-phospho-L-serine + H(+) = a 1,2-diacyl-sn-glycero-3-phosphoethanolamine + CO2 [RHEA:20828]

Pathway: phosphatidylethanolamine biosynthesis (phospholipid metabolism) in Methylobacterium variabile.
